Isopentenyl diphosphate biosynthesis via mevalonate pathway in Capronia epimyces CBS 606.96

Class: Isoprenoid biosynthesis. Proteins placed by automatic annotation (unreviewed entries).

Sub-pathway: isopentenyl diphosphate from (R)-mevalonate
Step 1 of 3: mevalonate kinase (EC 2.7.1.36). Genes: A1O3_08852 (W9XPX3)
  (R)-mevalonate + ATP = (R)-5-phosphomevalonate + ADP + H(+) [RHEA:17065]
Step 2 of 3: phosphomevalonate kinase (EC 2.7.4.2). Genes: A1O3_05500 (W9XWA9)
  (R)-5-phosphomevalonate + ATP = (R)-5-diphosphomevalonate + ADP [RHEA:16341]
Step 3 of 3: diphosphomevalonate decarboxylase (EC 4.1.1.33). Genes: A1O3_05880 (W9Y6E2)
  (R)-5-diphosphomevalonate + ATP = isopentenyl diphosphate + ADP + CO2 + phosphate [RHEA:23732]
